Renin-angiotensin system - Papio anubis (olive baboon)
KEGG pathway panu04614
Organism: Papio anubis (olive baboon) (Eukaryotes > Animals > Mammals > Primates)
Genes are placed on KEGG's reference pathway by orthology. The organism may not use every step.
Class: Organismal Systems > Endocrine system

The renin-angiotensin system (RAS) is a peptidergic system with endocrine characteristics regarding to the regulation of the blood pressure and hydro-electrolytic balance. In the classical RAS, the enzyme renin cleaves its substrate angiotensinogen (Agt) forming the decapeptide angiotensin I that is in turn cleaved by angiotensin-converting enzyme (ACE) to produce the angiotensin II (Ang II), a key player of this system. Ang II activates its AT1 receptor (AT1R), the principal receptor that mediates the majority of the known actions of Ang II in the kidney, including vasoconstriction, renal sodium (Na+) reabsorption, and aldosterone secretion, increasing blood pressure and contributing to the development of hypertension. In addition to (ACE)/Ang II/AT1R and AT2R axis, other signaling pathways in the RAS, such as ACE2/angiotensin-(1-7)/Mas and Ang IV/IRAP, and other active peptide of the RAS, with physiological relevance as Ang III, Ang A and alamandine, are now widely recognized.

Interactions and regulation (reference wiring, genes placed by orthology):
  Angiotensin (1-7) activates 101005586 [MAS1].
  Alamandine activates MRGPRD.
  REN activates ATP6AP2/116272173 [ATP6AP2].
  Angiotensin II activates AGTR2 and AGTR1.
  Angiotensin A activates AGTR2 and AGTR1.
  Angiotensin IV activates LNPEP.
  Angiotensin III activates AGTR2 and AGTR1.

Genes:
  NLN (100998038): neurolysin, mitochondrial isoform X2 [K01393; EC 3.4.24.16]
  ANPEP (100998511): aminopeptidase N [K11140; EC 3.4.11.2]
  100999092: chymase [K01329; EC 3.4.21.39]
  ENPEP (101000715): glutamyl aminopeptidase isoform X1 [K11141; EC 3.4.11.7]
  AGTR2 (101002065): type-2 angiotensin II receptor [K04167]
  CPA3 (101002543): mast cell carboxypeptidase A isoform X1 [K08780; EC 3.4.17.1]
  AGTR1 (101003219): type-1 angiotensin II receptor [K04166]
  KLK1 (101004790): kallikrein-1 [K01325; EC 3.4.21.35]
  CTSA (101004937): lysosomal protective protein isoform X1 [K13289; EC 3.4.16.5]
  101005586: proto-oncogene Mas [K04303]
  101006181: LOW QUALITY PROTEIN: kallikrein-2 [K01325; EC 3.4.21.35]
  ACE2 (101008749): angiotensin-converting enzyme 2 [K09708; EC 3.4.17.23]
  PREP (101009062): prolyl endopeptidase isoform X1 [K01322; EC 3.4.21.26]
  MME (101009712): neprilysin [K01389; EC 3.4.24.11]
  LNPEP (101013078): leucyl-cystinyl aminopeptidase [K01257; EC 3.4.11.3]
  AGT (101013870): angiotensinogen isoform X2 [K09821]
  THOP1 (101016285): thimet oligopeptidase isoform X2 [K01392; EC 3.4.24.15]
  ATP6AP2 (101018086): renin receptor [K19514]
  REN (101018390): renin [K01380; EC 3.4.23.15]
  101020307: angiotensin-converting enzyme isoform X1 [K01283; EC 3.4.15.1]
  MRGPRD (101024855): mas-related G-protein coupled receptor member D [K08392]
  PRCP (101026391): lysosomal Pro-X carboxypeptidase isoform X1 [K01285; EC 3.4.16.2]
  116272173: renin receptor [K19514]

Compounds on the reference map, across all species:
Angiotensin I; Angiotensin II; Angiotensin III; Angiotensin IV; Angiotensin (1-7); Angiotensin (1-9); Angiotensin (1-5); Angiotensin A; Alamandine; Angiotensin (5-8); Angiotensin (5-7)

Related pathways:
  Vascular smooth muscle contraction; Complement and coagulation cascades; Renin secretion; Aldosterone synthesis and secretion
